Organism: Trichoderma asperellum CBS 433.97. Proteins placed by automatic annotation (unreviewed entries).

Sub-pathway: alpha-D-mannose 1-phosphate from D-fructose 6-phosphate
Step 1 of 2: mannose-6-phosphate isomerase (EC 5.3.1.8). Genes: M441DRAFT_140440 (A0A2T3Z8Q1), M441DRAFT_126562 (A0A2T3ZPE8)
  D-mannose 6-phosphate = D-fructose 6-phosphate [RHEA:12356]
Step 2 of 2: phosphomannomutase (EC 5.4.2.8). Genes: M441DRAFT_182641 (A0A2T3ZPU0)
  alpha-D-mannose 1-phosphate = D-mannose 6-phosphate [RHEA:11140]

Sub-pathway: GDP-alpha-D-mannose from alpha-D-mannose 1-phosphate (GTP route)
Step 1 of 1: mannose-1-phosphate guanylyltransferase (EC 2.7.7.13). Genes: M441DRAFT_65776 (A0A2T3ZGT2)
  alpha-D-mannose 1-phosphate + GTP + H(+) = GDP-alpha-D-mannose + diphosphate [RHEA:15229]

Pathway: GDP-alpha-D-mannose biosynthesis (nucleotide-sugar biosynthesis) in Trichoderma asperellum CBS 433.97.
